EMBL GEMs Robiginitomaculum antarcticum DSM 21748: Lipids
Organism: Robiginitomaculum antarcticum DSM 21748
4 reactions and 1 gene.
The model file names no subsystems; reactions are grouped by the subsystem or pathway that their identifiers have in BiGG, VMH, KEGG or MetaCyc, so a group may be only a fragment of its pathway.

1. Acetyl CoA C acyltransferase  decanoyl CoA (ACACT5r_1), EC 2.3.1.16
   Acetyl-CoA + Decanoyl CoA ⇌ 3-Oxododecanoyl-CoA + Coenzyme A  (cytosol)

2. Acetyl CoA C acyltransferase  dodecanoyl CoA (ACACT6r_1)
   Acetyl-CoA + Dodecanoyl CoA n C120CoA ⇌ 3-Oxotetradecanoyl-CoA + Coenzyme A  (cytosol)

3. Acyl CoA dehydrogenase  decanoyl CoA (ACOAD4_1), EC 1.1.1, 1.3.99.3
   Nicotinamide adenine dinucleotide + Decanoyl CoA ⇌ Trans-Dec-2-enoyl-CoA + H+ + Nicotinamide adenine dinucleotide - reduced  (cytosol)
   Genes: WP_017931622.1

4. Acyl CoA dehydrogenase  dodecanoyl CoA (ACOAD5_1)
   Nicotinamide adenine dinucleotide + Dodecanoyl CoA n C120CoA ⇌ H+ + Nicotinamide adenine dinucleotide - reduced + Trans Dodec 2 enoyl CoA  (cytosol)
   Genes: WP_017931622.1